# RNA polymerase - Candidatus Xianfuyuplasma coldseepsis
KEGG pathway xcl03020
Organism: Candidatus Xianfuyuplasma coldseepsis (Prokaryotes > Bacteria > Mycoplasmatota > Xianfuyuplasma)
Derived from the reference map by orthology, which does not show that the pathway is active here.
Class: Genetic Information Processing > Transcription

[Genes]
- G4Z02_06195: DNA-directed RNA polymerase subunit beta [K03043; EC 2.7.7.6]
- rpoC (G4Z02_06200): DNA-directed RNA polymerase subunit beta' [K03046; EC 2.7.7.6]
- G4Z02_05400: DNA-directed RNA polymerase subunit alpha [K03040; EC 2.7.7.6]
- G4Z02_07305: DNA-directed RNA polymerase subunit omega [K03060; EC 2.7.7.6]
